Biosynthesis of unsaturated fatty acids - Variovorax boronicumulans
KEGG pathway vbo01040
Organism: Variovorax boronicumulans (Prokaryotes > Bacteria > Betaproteobacteria > Variovorax)
The steps and any description are KEGG's general ones. This genome's genes are matched to them by orthology.
Class: Metabolism > Lipid metabolism

Reactions:
* Palmitoyl-CoA => Hexadecanoic acid. Palmitoyl-CoA + H2O <=> CoA + Hexadecanoic acid (R01274, EC 3.1.2.2, 3.1.2.20, 3.1.2.-). Catalysed by acyl-CoA thioesterase I: CKY39_00295, CKY39_19965; acyl-CoA thioesterase II: CKY39_02035, CKY39_28795; acyl-CoA thioesterase: CKY39_04065.
* Stearoyl-CoA => Oleoyl-CoA. Stearoyl-CoA + 2 Ferrocytochrome b5 + Oxygen + 2 H+ <=> Oleoyl-CoA + 2 Ferricytochrome b5 + 2 H2O (R02222, EC 1.14.19.1). Catalysed by stearoyl-CoA desaturase (Delta-9 desaturase): CKY39_26495, CKY39_26765.
* Palmitoyl-CoA => Palmitoleoyl-CoA. Palmitoyl-CoA + 2 Ferrocytochrome b5 + Oxygen + 2 H+ <=> Palmitoleoyl-CoA + 2 Ferricytochrome b5 + 2 H2O (R12173, EC 1.14.19.1). Catalysed by stearoyl-CoA desaturase (Delta-9 desaturase): CKY39_26495, CKY39_26765.
